# Other types of O-glycan biosynthesis - Microbacterium oryzae
KEGG pathway moj00514
Organism: Microbacterium oryzae (Prokaryotes > Bacteria > Actinomycetota > Microbacterium)
The steps and any description are KEGG's general ones. This genome's genes are matched to them by orthology.
Class: Metabolism > Glycan biosynthesis and metabolism

## Reactions
- Dolichyl phosphate D-mannose + [Protein]-L-serine <=> Dolichyl phosphate + G13027 (R07620, EC 2.4.1.109). Catalysed by dolichyl-phosphate-mannose-protein mannosyltransferase: D7D94_00895.
